EMBL GEMs Anaerorhabdus furcosa ATCC 25662: genome-scale metabolic model of Anaerorhabdus furcosa ATCC 25662
Built automatically with CarveMe from the RefSeq genome (Machado et al. 2018, PMID 30192979).

The model has 1009 reactions, 781 metabolites and 434 genes. Metabolites by compartment: cytosol 556, extracellular space 136, periplasm 89.
The model file names no subsystems; reactions are grouped by the subsystem or pathway that their identifiers have in BiGG, VMH, KEGG or MetaCyc, so a group may be only a fragment of its pathway.

Subsystems (reactions, genes):
- Exchange and demand reactions: 135, 0
- Cell Envelope Biosynthesis: 100, 37
- Transport: 80, 68
- Alternate Carbon Metabolism: 76, 65
- Nucleotide Salvage Pathway: 76, 46
- Cofactor and Prosthetic Group Biosynthesis: 60, 39
- Transport, Inner Membrane: 48, 24
- Glycerophospholipid metabolism: 43, 7
- Transport, Outer Membrane Porin: 31, 0
- Transport, extracellular: 28, 8
- Inorganic Ion Transport and Metabolism: 20, 9
- Murein Recycling: 17, 3
- Purine and Pyrimidine Biosynthesis: 17, 20
- Glycolysis / Gluconeogenesis: 16, 19
- Tyrosine, Tryptophan, and Phenylalanine Metabolism: 14, 14
- Pentose phosphate pathway: 12, 17
- Valine, leucine, and isoleucine metabolism: 11, 4
- Threonine and Lysine Metabolism: 11, 8
- Murein Biosynthesis: 11, 6
- Methionine Metabolism: 10, 5
- Carbohydrates and related molecules: 9, 5
- Membrane Metabolism: 9, 0
- Cysteine Metabolism: 8, 7
- Reactions with no subsystem: 8, 7
- Arginine and proline metabolism: 7, 3
- Pyruvate metabolism: 7, 8
- Citric Acid Cycle: 7, 2
- Alanine and Aspartate Metabolism: 7, 9
- Amino acids and related molecules: 7, 2
- Glycine and Serine Metabolism: 7, 8
- Nucleotides and nucleic acids: 6, 2
- Membrane Lipid Metabolism: 5, 4
- Oxidative Phosphorylation: 5, 4
- Folate Metabolism: 5, 3
- Energy Metabolism: 5, 3
- NAD Metabolism: 5, 4
- Pyrimidine metabolism: 4, 2
- Glutamate metabolism: 4, 3
- Nucleotide Metabolism: 3, 1
- Glycerolipid metabolism: 3, 3
- Folate biosynthesis: 3, 0
- Starch and sucrose metabolism: 3, 3
- Galactose metabolism: 3, 1
- Methylglyoxal Metabolism: 3, 2
- Glycine, serine, alanine, and threonine metabolism: 3, 2
- Vitamins and Cofactor Biosynthesis: 3, 2
- ATP-driven transport: 2, 8
- Aromatic Compound degradation: 2, 0
- Nitrogen metabolism: 2, 1
- Lysine metabolism: 2, 1
- Polyprenyl Metabolism: 2, 1
- Fatty Acid Metabolism: 2, 0
- Transport, Outer Membrane: 2, 0
- Putative Transporters: 2, 1
- Central Metabolism: 2, 2
- Biomass and maintenance functions: 2, 4
- Amino Acid Metabolism: 2, 1
- Anaplerotic Reactions: 2, 1
- Pentose and glucuronate interconversions: 2, 0
- Pyruvate Met: 1, 1
- Nucleotides: 1, 1
- Redox Metabolism: 1, 0
- Alternate Carbon and Nitrogen source, Amines and Polyamines Metabolism: 1, 1
- Secondary transporters: 1, 1
- Lysine biosynthesis: 1, 0
- Fatty acid synthesis: 1, 0
- Fructose and mannose metabolism: 1, 2
- Phosphate and sulfur: 1, 0
- Membrane bioenergetics: 1, 1
- Glyoxylate and dicarboxylate metabolism: 1, 0
- Calvin cycle/Pentose phosphate pathway: 1, 1
- Glutathione metabolism: 1, 2
- Butanoate metabolism: 1, 0
- Citrate cycle (TCA cycle): 1, 1
- Photosynthesis: 1, 1
- Inositol phosphate metabolism: 1, 0
- Nicotinate and nicotinamide metabolism: 1, 1
- Purine metabolism: 1, 1
- Propanoate metabolism: 1, 0
- Histidine metabolism: 1, 1
- Starch metabolism: 1, 1
- Raffinose Metabolism: 1, 1
- Sulfur metabolism: 1, 0
- Cell wall biosynthesis: 1, 0
- Lipopolysaccharide biosynthesis: 1, 1
- Tryptophan metabolism: 1, 3
- Aminosugar metabolism: 1, 1

Biomass reaction Biomass reaction: 0.000215957 10-Formyltetrahydrofolate + 0.497466 L-Alanine + 0.000215957 S-Adenosyl-L-methionine + 0.286451 L-Arginine + 0.233442 L-Asparagine + 0.233442 L-Aspartate + 52.4155 ATP + 0.00504062 Calcium + 0.00504062 Chloride + 0.000557809 Coenzyme A + 9.68419e-05 Co2+ + 0.129292 CTP + 0.000686609 Cu2+ + 0.0886878 L-Cysteine + 0.0253397 DATP + 0.0261638 DCTP + 0.0261638 DGTP + 0.0253397 DTTP + 0.000215957 Flavin adenine dinucleotide oxidized + 0.00650293 Fe2+ + 0.00756142 Fe3+ + 0.254849 L-Glutamine + 0.254849 L-Glutamate + 0.59329 Glycine + 0.208303 GTP + 47.0666 H2O + 0.0917461 L-Histidine + 0.281354 L-Isoleucine + 0.189029 Potassium + 0.436303 L-Leucine + 0.332324 L-Lysine + 0.148832 L-Methionine + 0.00840103 Magnesium + 0.000215957 5,10-Methylenetetrahydrofolate + 0.000669178 Mn2+ + 9.68419e-05 Menaquinol 8 + 0.00177318 Nicotinamide adenine dinucleotide + 0.000432883 Nicotinamide adenine dinucleotide phosphate + 0.179414 L-Phenylalanine + 0.214074 L-Proline + 0.000215957 Pyridoxal 5'-phosphate + 0.000215957 Riboflavin + 0.208977 L-Serine + 0.004201 Sulfate + 0.000215957 5,6,7,8-Tetrahydrofolate + 0.000215957 Thiamine diphosphate + 0.245675 L-Threonine + 0.0550478 L-Tryptophan + 0.133541 L-Tyrosine + 0.0968419 Undecaprenyl-diphospho-N-acetylmuramoyl-(N-acetylglucosamine)-L-ala-D-glu-meso-2,6-diaminopimeloyl-D-ala-D-ala + 0.139553 UTP + 0.409798 L-Valine + 0.000330231 Zinc => 52.2462 ADP + 52.2462 H+ + 52.242 Phosphate + 0.749462 Diphosphate